A KEGG organism pathway
Organism: Liquorilactobacillus hordei (Prokaryotes > Bacteria > Bacilli > Liquorilactobacillus)
The steps and any description are KEGG's general ones. This genome's genes are matched to them by orthology.

[Interactions and regulation (reference wiring, genes placed by orthology)]
- Orthophosphate is linked to the complex of BSQ49_08560 [pstB]/BSQ49_08565 [pstB] + BSQ49_08570 [pstA] + BSQ49_08575 [pstC] + BSQ49_08580 [pstS] (relation type not given).
- L-Glutamine is linked to the complex of glnQ/BSQ49_09250 [glnQ] + BSQ49_00830 [glnP] + BSQ49_00835 [glnH]/BSQ49_09245 [glnH] (relation type not given).
- Teichoic acid is linked to BSQ49_08805 [tagH] (relation type not given).
- Alkanesulfonate is linked to the complex of BSQ49_06225 [ssuB]/BSQ49_08225 [ssuB] + BSQ49_06230 [ssuC]/BSQ49_08230 [ssuC] + BSQ49_08220 [ssuA] (relation type not given).
- L-Aspartate/L-Glutamate/L-Glutamine is linked to the complex of BSQ49_01040 [peb1A] + BSQ49_01045 [peb1B]/BSQ49_01050 [peb1B] + BSQ49_01035 [peb1C] (relation type not given).
- Lipo-oligosaccharide is linked to the complex of BSQ49_10355 [nodI] + BSQ49_10350 [nodJ] (relation type not given).
- Spermidine/Putrescine is linked to the complex of BSQ49_09125 [potA] + BSQ49_09120 [potB] + BSQ49_09115 [potC] + BSQ49_09110 [potD] (relation type not given).
- L-Cystine is linked to the complex of BSQ49_01940 [tcyC] + BSQ49_01935 [tcyB] + BSQ49_01945 [tcyA] (relation type not given).
- L-Arginine/L-Lysine/L-Histidine is linked to the complex of BSQ49_12135 [artP]/BSQ49_08930 [artP] + BSQ49_07810 [artQ]/BSQ49_12130 [artQ]/BSQ49_08925 [artQ] + glnQ (relation type not given).
- Maltose/Maltodextrin is linked to BSQ49_10590 [msmX] (relation type not given).
- Betaine/Choline/L-Proline is linked to the complex of BSQ49_12035 [opuA] + BSQ49_12040 [opuC] (relation type not given).
- Galactose oligosaccharide/Cyclomaltodextrin/Maltodextrin is linked to BSQ49_10590 [msmX] (relation type not given).
- Melibiose/Raffinose/Isomaltotriose is linked to the complex of BSQ49_10590 [msmX] + BSQ49_10560 [msmG] + BSQ49_10565 [msmF] + BSQ49_10570 [msmE] (relation type not given).
- Mannitol/D-Sorbitol is linked to BSQ49_10590 [msmX] (relation type not given).
- D-Methionine is linked to the complex of BSQ49_03690 [metN]/BSQ49_09625 [metN] + BSQ49_03695 [metI]/BSQ49_09620 [metI] + BSQ49_03685 [metQ]/BSQ49_09615 [metQ] (relation type not given).
- Sucrose/Maltose/alpha,alpha-Trehalose is linked to BSQ49_10590 [msmX] (relation type not given).
- Oligopeptide is linked to the complex of BSQ49_01080 [oppF]/BSQ49_05410 [oppF] + BSQ49_01075 [oppD]/BSQ49_05405 [oppD] + BSQ49_01070 [oppC]/BSQ49_05400 [oppC] + BSQ49_01065 [oppB]/BSQ49_05395 [oppB] + BSQ49_01060 [oppA] group (BSQ49_01060 [oppA], BSQ49_02080 [oppA], BSQ49_02160 [oppA], BSQ49_05390 [oppA], BSQ49_06940 [oppA], BSQ49_09670 [oppA], BSQ49_10460 [oppA], BSQ49_11180 [oppA]) (relation type not given).
- Cellobiose is linked to BSQ49_10590 [msmX] (relation type not given).
- alpha-1,5-L-Arabinobiose/alpha-1,5-L-Arabinotriose/alpha-1,5-L-Arabinotetraose is linked to BSQ49_10590 [msmX] (relation type not given).
- Chitobiose is linked to BSQ49_10590 [msmX] (relation type not given).
- D-Glucose/D-Mannose is linked to BSQ49_10590 [msmX] (relation type not given).
- Adenosine/Inosine/Uridine is linked to the complex of BSQ49_11380 [bmpA] + BSQ49_11365 [nupC] + BSQ49_11375 [nupA] + BSQ49_11370 [nupB] (relation type not given).
- Biotin is linked to BSQ49_04255 [bioY] (relation type not given).
- Biotin is linked to the complex of BSQ49_01695 [ecfT] group (BSQ49_01695 [ecfT], BSQ49_04530 [ecfT], BSQ49_09450 [ecfT], BSQ49_10085 [ecfT]) + BSQ49_01685 [ecfA1]/BSQ49_09460 [ecfA1] + BSQ49_04255 [bioY] + BSQ49_01690 [ecfA2]/BSQ49_09455 [ecfA2] (relation type not given).
- sn-Glycerol 3-phosphate is linked to the complex of BSQ49_10380 [ugpC]/BSQ49_10430 [ugpC] + BSQ49_10385 [ugpE]/BSQ49_10440 [ugpE] + BSQ49_10390 [ugpA]/BSQ49_10435 [ugpA] + BSQ49_10395 [ugpB]/BSQ49_10445 [ugpB] (relation type not given).

[Genes]
- BSQ49_08220: ABC transporter [K15553]
- BSQ49_06230: ABC transporter permease [K15554]
- BSQ49_08230: ABC transporter permease [K15554]
- BSQ49_06225: sulfonate ABC transporter ATP-binding protein [K15555; EC 7.6.2.14]
- BSQ49_08225: ABC transporter ATP-binding protein [K15555; EC 7.6.2.14]
- BSQ49_09110: spermidine/putrescine ABC transporter substrate-binding protein [K11069]
- BSQ49_09115: spermidine/putrescine ABC transporter permease PotC [K11070]
- BSQ49_09120: spermidine/putrescine ABC transporter permease [K11071]
- BSQ49_09125: spermidine/putrescine ABC transporter ATP-binding protein [K11072; EC 7.6.2.11]
- BSQ49_12040: glycine/betaine ABC transporter permease [K05845]
- BSQ49_12035: ABC transporter ATP-binding protein [K05847; EC 7.6.2.9]
- BSQ49_10590: sugar ABC transporter ATP-binding protein [K10112; EC 7.5.2.-]
- BSQ49_10570: ABC transporter substrate-binding protein [K10117]
- BSQ49_10565: sugar ABC transporter permease [K10118]
- BSQ49_10560: ABC transporter permease [K10119]
- BSQ49_11380: BMP family ABC transporter substrate-binding protein [K07335]
- BSQ49_11370: ABC transporter permease [K23535]
- BSQ49_11365: sugar ABC transporter permease [K23536]
- BSQ49_11375: heme ABC transporter ATP-binding protein [K23537]
- BSQ49_10395: ABC transporter substrate-binding protein [K05813]
- BSQ49_10445: ABC transporter substrate-binding protein [K05813]
- BSQ49_10390: ABC transporter permease [K05814]
- BSQ49_10435: glycerol-3-phosphate ABC transporter permease [K05814]
- BSQ49_10385: ABC transporter permease [K05815]
- BSQ49_10440: glycerol-3-phosphate ABC transporter permease [K05815]
- BSQ49_10380: sugar ABC transporter ATP-binding protein [K05816; EC 7.6.2.10]
- BSQ49_10430: glycerol-3-phosphate ABC transporter ATP-binding protein [K05816; EC 7.6.2.10]
- BSQ49_08580: phosphate ABC transporter substrate-binding protein [K02040]
- BSQ49_08575: phosphate ABC transporter permease subunit PstC [K02037]
- BSQ49_08570: phosphate ABC transporter, permease protein PstA [K02038]
- BSQ49_08560: phosphate ABC transporter ATP-binding protein [K02036; EC 7.3.2.1]
- BSQ49_08565: phosphate ABC transporter ATP-binding protein [K02036; EC 7.3.2.1]
- BSQ49_00835: basic amino acid ABC transporter substrate-binding protein [K10036]
- BSQ49_09245: glutamine ABC transporter substrate-binding protein [K10036]
- BSQ49_00830: amino acid ABC transporter permease [K10037]
- glnQ (BSQ49_12125): glutamine ABC transporter ATP-binding protein [K10038; EC 7.4.2.1]
- glnQ (BSQ49_00825): glutamine ABC transporter ATP-binding protein [K10038; EC 7.4.2.1]
- BSQ49_09250: peptide ABC transporter ATP-binding protein [K10038; EC 7.4.2.1]
- BSQ49_01040: glutamine ABC transporter substrate-binding protein [K10039]
- BSQ49_01045: glutamine ABC transporter permease [K10040]
- BSQ49_01050: glutamine ABC transporter permease [K10040]
- BSQ49_01035: amino acid ABC transporter ATP-binding protein [K10041; EC 7.4.2.1]
- BSQ49_01945: amino acid ABC transporter substrate-binding protein [K02424]
- BSQ49_01935: cysteine ABC transporter permease [K10009]
- BSQ49_01940: arginine ABC transporter ATP-binding protein ArtP [K10010; EC 7.4.2.1]
- BSQ49_07810: ABC transporter permease [K17077]
- BSQ49_12135: amino acid ABC transporter substrate-binding protein [K23059]
- BSQ49_08930: glutamate ABC transporter substrate-binding protein [K23059]
- BSQ49_12130: arginine ABC transporter permease [K17077]
- BSQ49_08925: arginine ABC transporter permease [K17077]
- glnQ (BSQ49_07805): glutamine ABC transporter ATP-binding protein [K23060; EC 7.4.2.1]
- glnQ (BSQ49_08920): glutamine ABC transporter ATP-binding protein [K23060; EC 7.4.2.1]
- BSQ49_03685: ABC transporter substrate-binding protein [K02073]
- BSQ49_09615: hypothetical protein [K02073]
- BSQ49_03695: methionine ABC transporter permease [K02072]
- BSQ49_09620: ABC transporter permease [K02072]
- BSQ49_03690: methionine ABC transporter ATP-binding protein [K02071]
- BSQ49_09625: methionine ABC transporter ATP-binding protein [K02071]
- BSQ49_01060: peptide ABC transporter substrate-binding protein [K15580]
- BSQ49_02080: peptide ABC transporter substrate-binding protein [K15580]
- BSQ49_02160: peptide ABC transporter substrate-binding protein [K15580]
- BSQ49_05390: peptide-binding protein [K15580]
- BSQ49_06940: peptide ABC transporter substrate-binding protein [K15580]
- BSQ49_09670: hypothetical protein [K15580]
- BSQ49_10460: peptide ABC transporter substrate-binding protein [K15580]
- BSQ49_11180: peptide ABC transporter substrate-binding protein [K15580]
- BSQ49_01065: peptide ABC transporter permease [K15581]
- BSQ49_05395: peptide ABC transporter permease [K15581]
- BSQ49_01070: peptide ABC transporter permease [K15582]
- BSQ49_05400: peptide ABC transporter permease [K15582]
- BSQ49_01075: peptide ABC transporter ATP-binding protein [K15583]
- BSQ49_05405: oligopeptide transport ATP-binding protein AmiE [K15583]
- BSQ49_01080: ABC transporter ATP-binding protein [K10823]
- BSQ49_05410: peptide ABC transporter ATP-binding protein [K10823]
- BSQ49_04255: BioY family transporter [K03523]
- BSQ49_01695: cobalt ABC transporter ATP-binding protein [K16785]
- BSQ49_04530: hypothetical protein [K16785]
- BSQ49_09450: hypothetical protein [K16785]
- BSQ49_10085: ABC transporter permease [K16785]
- BSQ49_01685: energy-coupling factor transporter ATPase [K16786; EC 7.-.-.-]
- BSQ49_09460: energy-coupling factor transporter ATPase [K16786; EC 7.-.-.-]
- BSQ49_01690: energy-coupling factor ABC transporter ATP-binding protein [K16787; EC 7.-.-.-]
- BSQ49_09455: energy-coupling factor transporter ATPase [K16787; EC 7.-.-.-]
- BSQ49_05470: permease [K11051]
- BSQ49_05465: ABC transporter ATP-binding protein [K11050]
- BSQ49_08805: teichoic acid ABC transporter ATP-binding protein [K09693; EC 7.5.2.4]
- BSQ49_10350: ABC transporter permease [K09694]
- BSQ49_10355: ABC transporter ATP-binding protein [K09695]
- BSQ49_03040: cell division protein FtsX [K09811]
- BSQ49_03035: cell division ATP-binding protein FtsE [K09812]
- BSQ49_00100: ABC transporter ATP-binding protein [K18889]
- BSQ49_08980: multidrug ABC transporter permease/ATP-binding protein [K18889]
- BSQ49_00095: ABC transporter ATP-binding protein [K18890]
- BSQ49_08975: multidrug ABC transporter ATP-binding protein [K18890]
- BSQ49_08875: multidrug ABC transporter ATP-binding protein [K18891]
- BSQ49_08870: multidrug ABC transporter permease [K18892]
- BSQ49_09355: multidrug ABC transporter ATP-binding protein [K18888]
- BSQ49_11260: thiol reductant ABC exporter subunit CydC [K16012]
- BSQ49_11265: thiol reductant ABC exporter subunit CydD [K16013]
- BSQ49_01815: ABC-F type ribosomal protection protein [K19350]

The pathway described above: ABC transporters - Liquorilactobacillus hordei
KEGG pathway lhw02010
Class: Environmental Information Processing > Membrane transport
